L-tryptophan biosynthesis in Kordia antarctica

Class: Amino-acid biosynthesis. Proteins placed by automatic annotation (unreviewed entries).

Sub-pathway: L-tryptophan from chorismate
Step 2 of 5: anthranilate phosphoribosyltransferase (EC 2.4.2.18). Genes: trpD2 (IMCC3317_41210, A0A7L4ZQH2)
  N-(5-phospho-beta-D-ribosyl)anthranilate + diphosphate = 5-phospho-alpha-D-ribose 1-diphosphate + anthranilate [RHEA:11768]
Step 3 of 5: phosphoribosylanthranilate isomerase (EC 5.3.1.24). Genes: trpF (IMCC3317_41190, A0A7L4ZQ11)
  N-(5-phospho-beta-D-ribosyl)anthranilate = 1-(2-carboxyphenylamino)-1-deoxy-D-ribulose 5-phosphate [RHEA:21540]
Step 4 of 5: indole-3-glycerol-phosphate synthase (EC 4.1.1.48). Genes: trpC (IMCC3317_41200, A0A7L4ZRA1)
  1-(2-carboxyphenylamino)-1-deoxy-D-ribulose 5-phosphate + H(+) = (1S,2R)-1-C-(indol-3-yl)glycerol 3-phosphate + CO2 + H2O [RHEA:23476]
Step 5 of 5: tryptophan synthase (EC 4.2.1.20). Genes: trpB (IMCC3317_41170, A0A7L4ZPP8), trpA (IMCC3317_41150, A0A7L4ZQC2)
  (1S,2R)-1-C-(indol-3-yl)glycerol 3-phosphate + L-serine = D-glyceraldehyde 3-phosphate + L-tryptophan + H2O [RHEA:10532]
